Organism: Chryseobacterium takakiae. Proteins placed by automatic annotation (unreviewed entries).

Member: aldose 1-epimerase (EC 5.1.3.3). Genes: SAMN05444408_101429 (A0A1M4TKF1)
  alpha-D-glucose = beta-D-glucose [RHEA:10264]

Pathway: hexose metabolism (carbohydrate metabolism) in Chryseobacterium takakiae.
